One subsystem of KBase model GCF_000470655.1, a genome-scale metabolic model of Halorhabdus tiamatea SARL4B: 19 reactions and 16 genes.
The model file names no subsystems; reactions are grouped by the subsystem or pathway that their identifiers have in BiGG, VMH, KEGG or MetaCyc, so a group may be only a fragment of its pathway.

reaction | equation | compartment | EC | gene rule | PMID
ATP:shikimate 3-phosphotransferase | ATP + Shikimate ⇌ ADP + H+ + 3-phosphoshikimate | cytosol | 2.7.1.71 | HTIA_RS01165 | -
Phosphoenolpyruvate:3-phosphoshikimate 5-O-(1-carboxyvinyl)-transferase | Phosphoenolpyruvate + 3-phosphoshikimate ⇌ Phosphate + 5-O--1-Carboxyvinyl-3-phosphoshikimate | cytosol | 2.5.1.19 | aroA [HTIA_RS12540] | -
5-O-(1-Carboxyvinyl)-3-phosphoshikimate phosphate-lyase (chorismate-forming) | 5-O--1-Carboxyvinyl-3-phosphoshikimate → Phosphate + Chorismate | cytosol | 4.2.3.5 | aroC [HTIA_RS00935] | -
Chorismate pyruvate-lyase (amino-accepting) | L-Glutamine + Chorismate → Pyruvate + L-Glutamate + H+ + Anthranilate | cytosol | 4.1.3.27 | trpE [HTIA_RS05835] and trpG [HTIA_RS05840] | -
N-(5-Phospho-D-ribosyl)anthranilate:pyrophosphate phosphoribosyl-transferase | Anthranilate + PRPP → PPi + H+ + N-5-phosphoribosyl-anthranilate | cytosol | 2.4.2.18 | trpD [HTIA_RS05825] | -
N-(5-Phospho-beta-D-ribosyl)anthranilate ketol-isomerase | N-5-phosphoribosyl-anthranilate ⇌ 1-(2-carboxyphenylamino)-1-deoxyribulose 5-phosphate | cytosol | 5.3.1.24 | HTIA_RS05830 | -
1-(2-Carboxyphenylamino)-1-deoxy-D-ribulose-5-phosphate carboxy-lyase(cyclizing) | H+ + 1-(2-carboxyphenylamino)-1-deoxyribulose 5-phosphate → H2O + CO2 + Indoleglycerol phosphate | cytosol | 4.1.1.48 | trpC [HTIA_RS05415] | -
(1S,2R)-1-C-(indol-3-yl)glycerol 3-phosphate D-glyceraldehyde-3-phosphate-lyase | Indoleglycerol phosphate ⇌ Glyceraldehyde3-phosphate + indol | cytosol | 4.1.2.8, 4.2.1.20 | trpA [HTIA_RS05425] and trpB [HTIA_RS13000] and trpB [HTIA_RS05420] | -
L-serine hydro-lyase (adding indole; L-tryptophan-forming) | L-Serine + indol → H2O + L-Tryptophan | cytosol | 4.2.1.122, 4.2.1.20 | trpA [HTIA_RS05425] and trpB [HTIA_RS13000] and trpB [HTIA_RS05420] | -
chorismate pyruvate-lyase (amino-accepting; anthranilate-forming) | NH3 + Chorismate → H2O + Pyruvate + H+ + Anthranilate | cytosol | 4.1.3.27 | trpE [HTIA_RS05835] and trpG [HTIA_RS05840] | -
Chorismate pyruvatemutase | Chorismate → Prephenate | cytosol | 5.4.99.5 | - | -
Prephenate:NAD+ oxidoreductase(decarboxylating) | NAD + Prephenate → NADH + CO2 + p-hydroxyphenylpyruvate | cytosol | 1.3.1.12 | HTIA_RS02280 | -
Prephenate:NADP+ oxidoreductase(decarboxylating) | NADP + Prephenate → NADPH + CO2 + p-hydroxyphenylpyruvate | cytosol | 1.3.1.13 | HTIA_RS02280 | -
prephenate hydro-lyase (decarboxylating; phenylpyruvate-forming) | H+ + Prephenate → H2O + CO2 + Phenylpyruvate | cytosol | 4.2.1.51, 4.2.1.91 | pheA [HTIA_RS05760] | -
L-arogenate:2-oxoglutarate aminotransferase | Oxaloacetate + Pretyrosine ⇌ L-Aspartate + Prephenate | cytosol | 2.6.1.57, 2.6.1.78 | hisC [HTIA_RS02685] | -
Shikimate:NADP+ 3-oxidoreductase | NADP + Shikimate ⇌ NADPH + H+ + 3-Dehydroshikimate | cytosol | 1.1.1.25, 1.1.1.282 | HTIA_RS11155 | -
Phosphoenolpyruvate:D-erythrose-4-phosphate C-(1-carboxyvinyl)transferase (phosphate hydrolysing, 2-carboxy-2-oxoethyl-forming) | H2O + Phosphoenolpyruvate + D-Erythrose4-phosphate → Phosphate + DAHP | cytosol | 2.5.1.54, 4.1.2.15 | - | -
2-Dehydro-3-deoxy-D-arabino-heptonate 7-phosphate phosphate-lyase (cyclyzing) | DAHP → Phosphate + 5-Dehydroquinate | cytosol | 4.2.3.4 | HTIA_RS05455 | -
3-Dehydroquinate hydro-lyase | 5-Dehydroquinate → H2O + 3-Dehydroshikimate | cytosol | 4.2.1.10 | HTIA_RS05465 | -

Subsystem: Phenylalanine, tyrosine and tryptophan biosynthesis